Acetyl-CoA biosynthesis in Biostraticola tofi

Class: Metabolic intermediate biosynthesis. Proteins placed by automatic annotation (unreviewed entries).

Sub-pathway: acetyl-CoA from acetate
Step 1 of 2: acetate kinase (EC 2.7.2.1). Genes: ackA (EDC52_101683, A0A4R3Z3E5)
  acetate + ATP = acetyl phosphate + ADP [RHEA:11352]
Step 2 of 2: phosphate acetyltransferase (EC 2.3.1.8). Genes: EDC52_101684 (A0A4R3Z751)
  acetyl-CoA + phosphate = acetyl phosphate + CoA [RHEA:19521]
